D-alanine biosynthesis in Allochromatium humboldtianum

Class: Amino-acid biosynthesis. Proteins placed by automatic annotation (unreviewed entries).

Sub-pathway: D-alanine from L-alanine
Step 1 of 1: alanine racemase (EC 5.1.1.1). Genes: alr (HW932_17015, A0A850RJA8)
  L-alanine = D-alanine [RHEA:20249]
